# Photosynthesis > photophosphorylation > ATP synthase complex > peripheral CF1 subcomplex > subunit alpha

Organism: Medicago truncatula
Source: MapMan bin assignment (PLAZA 5.0)

Genes assigned to this bin (1):
- Medtr0002s0550

Identifier: 1.1.9.2.1
Parent bin: Photosynthesis > photophosphorylation > ATP synthase complex > peripheral CF1 subcomplex
